# Aminoacyl-tRNA biosynthesis - Thiomicrolovo subterrani
KEGG pathway tsub00970
Organism: Thiomicrolovo subterrani (Prokaryotes > Bacteria > Campylobacterota > Thiomicrolovo)
Genes are placed on KEGG's reference pathway by orthology. The organism may not use every step.
Only part of this genome's gene assignments is listed here.
Class: Genetic Information Processing > Translation

Reactions
- L-Tyrosine => L-Tyrosyl-tRNA(Tyr). ATP + L-Tyrosine + tRNA(Tyr) <=> AMP + Diphosphate + L-Tyrosyl-tRNA(Tyr) (R02918, EC 6.1.1.1). Catalysed by tyrosyl-tRNA synthetase: tyrS (WCX49_10525).
- L-Arginine => L-Arginyl-tRNA(Arg). ATP + L-Arginine + tRNA(Arg) <=> AMP + Diphosphate + L-Arginyl-tRNA(Arg) (R03646, EC 6.1.1.19). Catalysed by arginyl-tRNA synthetase: argS (WCX49_11955).
- L-Asparaginyl-tRNA(Asn) => L-Aspartyl-tRNA(Asn). L-Asparaginyl-tRNA(Asn) + L-Glutamate + Orthophosphate + ADP <=> L-Aspartyl-tRNA(Asn) + L-Glutamine + ATP + H2O (R04212, EC 6.3.5.6). Catalysed by aspartyl-tRNA(Asn)/glutamyl-tRNA(Gln) amidotransferase subunit B: gatB (WCX49_04550); aspartyl-tRNA(Asn)/glutamyl-tRNA(Gln) amidotransferase subunit C: gatC (WCX49_07015).
- L-Cysteine => L-Cysteinyl-tRNA(Cys). ATP + L-Cysteine + tRNA(Cys) <=> AMP + Diphosphate + L-Cysteinyl-tRNA(Cys) (R03650, EC 6.1.1.16). Catalysed by cysteinyl-tRNA synthetase: cysS (WCX49_04365).
- Glutaminyl-tRNA => L-Glutamyl-tRNA(Gln). Glutaminyl-tRNA + L-Glutamate + Orthophosphate + ADP <=> L-Glutamyl-tRNA(Gln) + L-Glutamine + ATP + H2O (R03905, EC 6.3.5.7). Catalysed by aspartyl-tRNA(Asn)/glutamyl-tRNA(Gln) amidotransferase subunit B: gatB; aspartyl-tRNA(Asn)/glutamyl-tRNA(Gln) amidotransferase subunit C: gatC.
- Glycine => Glycyl-tRNA(Gly). ATP + Glycine + tRNA(Gly) <=> AMP + Diphosphate + Glycyl-tRNA(Gly) (R03654, EC 6.1.1.14). Catalysed by glycyl-tRNA synthetase alpha chain: glyQ (WCX49_02985); glycyl-tRNA synthetase beta chain: glyS (WCX49_06935).
- L-Isoleucine => L-Isoleucyl-tRNA(Ile). ATP + L-Isoleucine + tRNA(Ile) <=> AMP + Diphosphate + L-Isoleucyl-tRNA(Ile) (R03656, EC 6.1.1.5). Catalysed by isoleucyl-tRNA synthetase: ileS (WCX49_08880).
- L-Leucine => L-Leucyl-tRNA. ATP + L-Leucine + tRNA(Leu) <=> AMP + Diphosphate + L-Leucyl-tRNA (R03657, EC 6.1.1.4). Catalysed by leucyl-tRNA synthetase: leuS (WCX49_02620).
- L-Lysine => L-Lysyl-tRNA. ATP + L-Lysine + tRNA(Lys) <=> AMP + Diphosphate + L-Lysyl-tRNA (R03658, EC 6.1.1.6). Catalysed by lysyl-tRNA synthetase, class II: lysS (WCX49_07045).
- L-Methionyl-tRNA + 10-Formyltetrahydrofolate <=> Tetrahydrofolate + N-Formylmethionyl-tRNA (R03940, EC 2.1.2.9). Catalysed by methionyl-tRNA formyltransferase: fmt (WCX49_04030).
- L-Phenylalanine => L-Phenylalanyl-tRNA(Phe). ATP + L-Phenylalanine + tRNA(Phe) <=> AMP + Diphosphate + L-Phenylalanyl-tRNA(Phe) (R03660, EC 6.1.1.20). Catalysed by phenylalanyl-tRNA synthetase alpha chain: pheS (WCX49_04765); phenylalanyl-tRNA synthetase beta chain: pheT (WCX49_04770).
- L-Serine => L-Seryl-tRNA(Ser). ATP + L-Serine + tRNA(Ser) <=> AMP + Diphosphate + L-Seryl-tRNA(Ser) (R03662, EC 6.1.1.11). Catalysed by seryl-tRNA synthetase: serS (WCX49_10325).
- L-Threonine => L-Threonyl-tRNA(Thr). ATP + L-Threonine + tRNA(Thr) <=> AMP + Diphosphate + L-Threonyl-tRNA(Thr) (R03663, EC 6.1.1.3). Catalysed by threonyl-tRNA synthetase: thrS (WCX49_01870).
- L-Tryptophan => L-Tryptophanyl-tRNA(Trp). ATP + L-Tryptophan + tRNA(Trp) <=> AMP + Diphosphate + L-Tryptophanyl-tRNA(Trp) (R03664, EC 6.1.1.2). Catalysed by tryptophanyl-tRNA synthetase: trpS (WCX49_03225).
- L-Aspartate => L-Aspartyl-tRNA(Asp). tRNA(Asp) + L-Aspartate + ATP <=> L-Aspartyl-tRNA(Asp) + Diphosphate + AMP (R05577, EC 6.1.1.12). Catalysed by aspartyl-tRNA synthetase: aspS (WCX49_06405).
- L-Glutamate => L-Glutamyl-tRNA(Glu). tRNA(Glu) + L-Glutamate + ATP <=> L-Glutamyl-tRNA(Glu) + Diphosphate + AMP (R05578, EC 6.1.1.17). Catalysed by glutamyl-tRNA synthetase: gltX (WCX49_06605), gltX (WCX49_12665).
- L-Serine => L-Seryl-tRNA(Sec). ATP + L-Serine + tRNA(Sec) <=> AMP + Diphosphate + L-Seryl-tRNA(Sec) (R08218, EC 6.1.1.11). Catalysed by seryl-tRNA synthetase: serS.
